Chloroalkane and chloroalkene degradation - Streptomyces tuirus
KEGG pathway stui00625
Organism: Streptomyces tuirus (Prokaryotes > Bacteria > Actinomycetota > Streptomyces)
Genes are placed on KEGG's reference pathway by orthology. The organism may not use every step.
Class: Metabolism > Xenobiotics biodegradation and metabolism

Reactions
Formaldehyde => Formate. Formaldehyde + NAD+ + H2O <=> Formate + NADH + H+ (R00604, EC 1.2.1.46). Catalysed by glutathione-independent formaldehyde dehydrogenase: GCM10017668_28770, GCM10017668_65280.
Formaldehyde => Formate. 2 Formaldehyde + H2O <=> Formate + Methanol (R00614, EC 1.2.98.1). Catalysed by formaldehyde dismutase / methanol dehydrogenase: GCM10017668_53940.
Chloroacetaldehyde => Chloroacetic acid. Chloroacetaldehyde + NAD+ + H2O <=> Chloroacetic acid + NADH + H+ (R05286, EC 1.2.1.3). Catalysed by aldehyde dehydrogenase (NAD+): GCM10017668_12920, GCM10017668_19650, GCM10017668_38920, GCM10017668_44560, GCM10017668_68370.
trans-3-Chloro-2-propene-1-ol => trans-3-Chloroallyl aldehyde. trans-3-Chloro-2-propene-1-ol + NAD+ <=> trans-3-Chloroallyl aldehyde + NADH + H+ (R05233, EC 1.1.1.1). Catalysed by S-(hydroxymethyl)glutathione dehydrogenase / alcohol dehydrogenase: GCM10017668_12910, GCM10017668_19480; alcohol dehydrogenase, propanol-preferring: GCM10017668_24470.
trans-3-Chloroallyl aldehyde => trans-3-Chloroacrylic acid. trans-3-Chloroallyl aldehyde + H2O <=> trans-3-Chloroacrylic acid + 2 H+ (R05237, EC 1.2.1.3). Catalysed by aldehyde dehydrogenase (NAD+): GCM10017668_12920, GCM10017668_19650, GCM10017668_38920, GCM10017668_44560, GCM10017668_68370.
cis-3-Chloro-2-propene-1-ol => cis-3-Chloroallyl aldehyde. cis-3-Chloro-2-propene-1-ol + NAD+ <=> cis-3-Chloroallyl aldehyde + NADH + H+ (R05234, EC 1.1.1.1). Catalysed by S-(hydroxymethyl)glutathione dehydrogenase / alcohol dehydrogenase: GCM10017668_12910, GCM10017668_19480; alcohol dehydrogenase, propanol-preferring: GCM10017668_24470.
cis-3-Chloroallyl aldehyde => cis-3-Chloroacrylic acid. cis-3-Chloroallyl aldehyde + H2O <=> cis-3-Chloroacrylic acid + 2 H+ (R05238, EC 1.2.1.3). Catalysed by aldehyde dehydrogenase (NAD+): GCM10017668_12920, GCM10017668_19650, GCM10017668_38920, GCM10017668_44560, GCM10017668_68370.
